A KEGG organism pathway
Organism: Rothia amarae (Prokaryotes > Bacteria > Actinomycetota > Rothia)
Projected from a reference pathway through KEGG orthologs, so not all of it need apply to this organism.
Only part of this genome's gene assignments is listed here.

## Reactions
- Chorismate <=> Isochorismate (R01717, EC 5.4.4.2). Catalysed by isochorismate synthase: IDM48_02085.

The pathway described above: Biosynthesis of siderophore group nonribosomal peptides - Rothia amarae
KEGG pathway rama01053
Class: Metabolism > Metabolism of terpenoids and polyketides
